# Vancomycin resistance - Catenovulum adriaticum
KEGG pathway catt01502
Organism: Catenovulum adriaticum (Prokaryotes > Bacteria > other Gammaproteobacteria > Catenovulum)
The steps and any description are KEGG's general ones. This genome's genes are matched to them by orthology.
Class: Human Diseases > Drug resistance: antimicrobial

Genes
OLW01_10895: D-alanine--D-alanine ligase [K01921; EC 6.3.2.4]
alr (OLW01_03120): alanine racemase [K01775; EC 5.1.1.1]
murF (OLW01_10920): UDP-N-acetylmuramoyl-tripeptide--D-alanyl-D-alanine ligase [K01929; EC 6.3.2.10]
mraY (OLW01_10915): phospho-N-acetylmuramoyl-pentapeptide-transferase [K01000; EC 2.7.8.13]
murG (OLW01_10905): undecaprenyldiphospho-muramoylpentapeptide beta-N-acetylglucosaminyltransferase [K02563; EC 2.4.1.227]
